Organism: Setaria viridis
Source: MapMan bin assignment (PLAZA 5.0)

Genes assigned to this bin (1):
- psbH (photosystem II phosphoprotein)

MapMan bin: Photosynthesis > photophosphorylation > photosystem II > PS-II complex > component PsbH
Identifier: 1.1.1.2.3
Parent bin: Photosynthesis > photophosphorylation > photosystem II > PS-II complex
